Thiamine diphosphate biosynthesis in Spermophilus dauricus

Class: Cofactor biosynthesis. Proteins placed by automatic annotation (unreviewed entries).

Sub-pathway: thiamine diphosphate from thiamine
Step 1 of 1. Genes: ENSSDAG00000011433.1 (A0A8C9PVL4)
  thiamine + UTP = thiamine diphosphate + UMP + H(+) [RHEA:79423]

Not placed at a step:
Other members. Genes: ENSSDAG00000011433.1 (A0A8C9PUF2)
